Citrate cycle (TCA cycle) in Saccharomyces eubayanus
Subsystem of Saccharomyces_eubayanus (Yeast-Species-GEMs, models), a genome-scale metabolic model of Saccharomyces eubayanus. It holds 32 reactions and 32 genes.

reaction | equation | compartment | EC | gene rule | PMID
r_0303: citrate to cis-aconitate(3-), cytoplasmic | citrate ⇌ cis-aconitate + H2O | cytoplasm | 4.2.1.3 | A0A0L8REX6_SACEU or A0A0L8RGC2_SACEU | -
r_2305: cis-aconitate(3-) to isocitrate | cis-aconitate + H2O ⇌ isocitrate | cytoplasm | 4.2.1.3 | A0A0L8REX6_SACEU or A0A0L8RGC2_SACEU | -
r_0659: isocitrate dehydrogenase (NADP) | isocitrate + NADP(+) → 2-oxoglutarate + CO2 + NADPH | cytoplasm | 1.1.1.42 | A0A0L8RER2_SACEU or A0A0L8RD82_SACEU or A0A0L8RMC1_SACEU | -
r_0452: fumarase, cytoplasmic | fumarate + H2O ⇌ (S)-malate | cytoplasm | 4.2.1.2 | A0A0L8R9F5_SACEU | -
r_0714: malate dehydrogenase, cytoplasmic | (S)-malate + NAD ⇌ H+ + NADH + oxaloacetate | cytoplasm | 1.1.1.37 | A0A0L8RHN1_SACEU | -
r_0884: phosphoenolpyruvate carboxykinase | ATP + oxaloacetate → ADP + CO2 + phosphoenolpyruvate | cytoplasm | 4.1.1.49 | A0A0L8RG21_SACEU | -
r_0501: glycine cleavage system | L-glycine + NAD + THF → 5,10-methylenetetrahydrofolate + ammonium + CO2 + NADH | mitochondrion | 1.4.4.2, 1.8.1.4, 2.1.2.10 | A0A0L8RPE1_SACEU and A0A0L8RNY4_SACEU and A0A0L8RKX5_SACEU and A0A0L8RDK2_SACEU | -
r_0661: isocitrate dehydrogenase (NADP+), peroxisomal | isocitrate + NADP(+) → 2-oxoglutarate + CO2 + NADPH | peroxisome | 1.1.1.42 | A0A0L8RER2_SACEU or A0A0L8RD82_SACEU or A0A0L8RMC1_SACEU | -
r_0668: itaconate-CoA ligase (ADP-forming) | ATP + CoA + itaconate ⇌ ADP + itaconyl-CoA + phosphate | mitochondrion | 6.2.1.5 | A0A0L8RJX1_SACEU and A0A0L8RB35_SACEU | -
r_0715: malate dehydrogenase, peroxisomal | (S)-malate + NAD ⇌ H+ + NADH + oxaloacetate | peroxisome | 1.1.1.37 | A0A0L8RMA9_SACEU | -
r_0301: citrate synthase, peroxisomal | acetyl-CoA + H2O + oxaloacetate → citrate + CoA + H+ | peroxisome | 2.3.3.16 | A0A0L8RMK6_SACEU or A0A0L8RMK6_SACEU | -
r_0958: pyruvate carboxylase | ATP + bicarbonate + pyruvate → ADP + H+ + oxaloacetate + phosphate | cytoplasm | 6.4.1.1 | A0A0L8RM48_SACEU or A0A0L8RM48_SACEU | -
r_0961: pyruvate dehydrogenase | CoA + NAD + pyruvate → acetyl-CoA + CO2 + NADH | mitochondrion | 1.2.4.1, 1.8.1.4, 2.3.1.12 | A0A0L8RMJ2_SACEU and A0A0L8RNA7_SACEU and A0A0L8RKX5_SACEU and A0A0L8RD00_SACEU | -
r_0300: citrate synthase | acetyl-CoA + H2O + oxaloacetate → citrate + CoA + H+ | mitochondrion | 2.3.3.1 | A0A0L8RMK6_SACEU or A0A0L8RAV3_SACEU or A0A0L8RMK6_SACEU | -
r_0302: citrate to cis-aconitate(3-) | citrate ⇌ cis-aconitate + H2O | mitochondrion | 4.2.1.3 | A0A0L8REX6_SACEU or A0A0L8RGC2_SACEU | -
r_0280: cis-aconitate(3-) to isocitrate | cis-aconitate + H2O ⇌ isocitrate | mitochondrion | 4.2.1.3 | A0A0L8REX6_SACEU or A0A0L8RGC2_SACEU | -
r_0658: isocitrate dehydrogenase (NAD+) | isocitrate + NAD → 2-oxoglutarate + CO2 + NADH | mitochondrion | 1.1.1.41 | A0A0L8RCD1_SACEU and A0A0L8RB32_SACEU | -
r_0832: oxoglutarate dehydrogenase (lipoamide) | 2-oxoglutarate + H+ + lipoamide → CO2 + S(8)-succinyldihydrolipoamide | mitochondrion | 1.2.4.2, 1.8.1.4, 2.3.1.61 | A0A0L8RN57_SACEU and A0A0L8RKX5_SACEU and A0A0L8RH29_SACEU | -
r_0831: oxoglutarate dehydrogenase (dihydrolipoamide S-succinyltransferase) | CoA + S(8)-succinyldihydrolipoamide → dihydrolipoamide + succinyl-CoA | mitochondrion | 1.2.4.2, 1.8.1.4, 2.3.1.61 | A0A0L8RN57_SACEU and A0A0L8RKX5_SACEU and A0A0L8RH29_SACEU | -
r_0505: glycine-cleavage complex (lipoamide) | dihydrolipoamide + NAD → H+ + lipoamide + NADH | mitochondrion | 1.2.4.2, 1.4.4.2, 1.8.1.4, 2.1.2.10, 2.3.1.61 | (A0A0L8RPE1_SACEU and A0A0L8RNY4_SACEU and A0A0L8RKX5_SACEU and A0A0L8RDK2_SACEU) or (A0A0L8RN57_SACEU and A0A0L8RKX5_SACEU and A0A0L8RH29_SACEU) | -
r_0504: glycine-cleavage complex (lipoamide) | H+ + L-glycine + lipoamide → CO2 + S(8)-aminomethyldihydrolipoamide | mitochondrion | 1.4.4.2, 1.8.1.4, 2.1.2.10 | A0A0L8RPE1_SACEU and A0A0L8RNY4_SACEU and A0A0L8RKX5_SACEU and A0A0L8RDK2_SACEU | -
r_0509: glycine-cleavage system (lipoamide) | S(8)-aminomethyldihydrolipoamide + THF → 5,10-methylenetetrahydrofolate + ammonium + dihydrolipoamide | mitochondrion | 1.4.4.2, 1.8.1.4, 2.1.2.10 | A0A0L8RPE1_SACEU and A0A0L8RNY4_SACEU and A0A0L8RKX5_SACEU and A0A0L8RDK2_SACEU | -
r_1022: succinate-CoA ligase (ADP-forming) | ADP + phosphate + succinyl-CoA → ATP + CoA + succinate | mitochondrion | 6.2.1.5 | A0A0L8RJX1_SACEU and A0A0L8RB35_SACEU | -
r_1021: succinate dehydrogenase (ubiquinone-6) | succinate + ubiquinone-6 ⇌ fumarate + ubiquinol-6 | mitochondrion | 1.3.5.1 | (A0A0L8RNK5_SACEU and A0A0L8RGK6_SACEU and A0A0L8RDD6_SACEU and A0A0L8RE24_SACEU) or (A0A0L8RNK5_SACEU and A0A0L8RGK6_SACEU and A0A0L8RFI9_SACEU and A0A0L8RE24_SACEU) or (A0A0L8RNK5_SACEU and A0A0L8RGK6_SACEU and A0A0L8RDD6_SACEU and A0A0L8RE24_SACEU) or (A0A0L8RNK5_SACEU and A0A0L8RGK6_SACEU and A0A0L8RFI9_SACEU and A0A0L8RE24_SACEU) or (A0A0L8REJ8_SACEU and A0A0L8RGK6_SACEU and A0A0L8RDD6_SACEU and A0A0L8RE24_SACEU) or (A0A0L8REJ8_SACEU and A0A0L8RGK6_SACEU and A0A0L8RFI9_SACEU and A0A0L8RE24_SACEU) or (A0A0L8REJ8_SACEU and A0A0L8RGK6_SACEU and A0A0L8RDD6_SACEU and A0A0L8RE24_SACEU) or (A0A0L8REJ8_SACEU and A0A0L8RGK6_SACEU and A0A0L8RFI9_SACEU and A0A0L8RE24_SACEU) | -
r_0451: fumarase | fumarate + H2O ⇌ (S)-malate | mitochondrion | 4.2.1.2 | A0A0L8R9F5_SACEU | -
r_0713: malate dehydrogenase | (S)-malate + NAD ⇌ H+ + NADH + oxaloacetate | mitochondrion | 1.1.1.37 | A0A0L8RFN6_SACEU | -
r_0028: 2-methylcitrate synthase | H2O + oxaloacetate + propionyl-CoA → 2-methylcitrate + CoA + H+ | mitochondrion | 2.3.3.1 | A0A0L8RAV3_SACEU | -
r_2131: isocitrate dehydrogenase | isocitrate + NADP(+) → 2-oxoglutarate + CO2 + NADPH | mitochondrion | 1.1.1.42 | A0A0L8RER2_SACEU or A0A0L8RD82_SACEU or A0A0L8RMC1_SACEU | -
r_1030: tetrahydrofolate aminomethyltransferase | 5,10-methenyl-THF + H2O → 5-formyltetrahydrofolic acid + H+ | mitochondrion | 1.4.4.2, 1.8.1.4, 2.1.2.10 | A0A0L8RPE1_SACEU and A0A0L8RNY4_SACEU and A0A0L8RKX5_SACEU and A0A0L8RDK2_SACEU | -
r_0506: glycine-cleavage complex (lipoylprotein) | H+ + L-glycine + lipoylprotein → CO2 + S(8)-aminomethyldihydrolipoylprotein | mitochondrion | 1.4.4.2, 1.8.1.4, 2.1.2.10 | A0A0L8RPE1_SACEU and A0A0L8RNY4_SACEU and A0A0L8RKX5_SACEU and A0A0L8RDK2_SACEU | -
r_0507: glycine-cleavage complex (lipoylprotein) | S(8)-aminomethyldihydrolipoylprotein + THF → 5,10-methylenetetrahydrofolate + ammonium + dihydrolipoylprotein | mitochondrion | 1.4.4.2, 1.8.1.4, 2.1.2.10 | A0A0L8RPE1_SACEU and A0A0L8RNY4_SACEU and A0A0L8RKX5_SACEU and A0A0L8RDK2_SACEU | -
r_0508: glycine-cleavage complex (lipoylprotein) | dihydrolipoylprotein + NAD → H+ + lipoylprotein + NADH | mitochondrion | 1.4.4.2, 1.8.1.4, 2.1.2.10 | A0A0L8RPE1_SACEU and A0A0L8RNY4_SACEU and A0A0L8RKX5_SACEU and A0A0L8RDK2_SACEU | -